Salvage Pathways of Pyrimidine Deoxyribonucleotides (SMP0502008)

Organism: Escherichia coli O157:H7 str. TW14359
Category: Metabolite Pathway / Metabolic
Propagated by homology from SMP0002073

Description
The pathway begins with the introduction of deoxycytidine into the cytosol, either through a nupG symporter or a nupC symporter. Once inside it is deaminated when reacting with a water molecule, a hydrogen ion and a deoxycytidine deaminase resulting in the release of an ammonium and a deoxyuridine. Deoxyuridine can also be imported through a nupG symporter or a nupC symporter. Deoxyuridine can react with an ATP through a deoxyuridine kinase resulting in the release of a ADP , a hydrogen ion and a dUMP. Deoxyuridine can also react with a phosphate through a uracil phosphorylase resulting in the release of a uracil and a deoxy-alpha-D-ribose 1-phosphate. This compound in turn reacts with a thymine through a thymidine phosphorylase resulting in the release of a phosphate and a thymidine. Thymidine in turn reacts with an ATP through a thymidine kinase resulting in a release of an ADP, a hydrogen ion and a dTMP

Proteins
Nucleoside permease nupC; Nucleoside permease nupG; Thymidine kinase; Thymidine phosphorylase; Cytidine deaminase

Genes in the diagram
nupC, nupG, deoA

Compounds and other labels in the diagram
5-Thymidylic acid; Ammonium; Deoxycytidine; Deoxyribose 1-phosphate; Deoxyuridine; Magnesium; Thymidine; thymidine phosphorylase; Thymine; Uracil

Reactions among these elements
1. Deoxycytidine + Water + Hydrogen Ion => Ammonium + Deoxyuridine; catalysed by cytidine deaminase
2. Deoxyuridine + Phosphate => Uracil + Deoxyribose 1-phosphate; catalysed by Thymidine phosphorylase
3. Thymidine + Phosphate => Thymine + Deoxyribose 1-phosphate; catalysed by Thymidine phosphorylase

References
PMID 2060797, PMID 2041474, PMID 7773397, PMID 7610040, PMID 9278503, PMID 16738553, PMID 2575702, PMID 1567863, PMID 8022285, PMID 9205837, PMID 3311747